# Starch and sucrose metabolism - Rossellomorea aquimaris
KEGG pathway raz00500
Organism: Rossellomorea aquimaris (Prokaryotes > Bacteria > Bacilli > Rossellomorea)
Derived from the reference map by orthology, which does not show that the pathway is active here.
Class: Metabolism > Carbohydrate metabolism

[Glycogen biosynthesis, glucose-1P => glycogen/starch (module M00854, partly present)]
(1) D-Glucose 1-phosphate => UDP-glucose. UTP + D-Glucose 1-phosphate <=> Diphosphate + UDP-glucose (R00289, EC 2.7.7.9). Catalysed by UTP--glucose-1-phosphate uridylyltransferase: galU (U9J35_20450), galU (U9J35_21135).
(2) UDP-glucose => Amylose. Reaction R00292. No gene is listed for this step.
(3) From the substrate of step 1: D-Glucose 1-phosphate => ADP-glucose. ATP + D-Glucose 1-phosphate <=> Diphosphate + ADP-glucose (R00948, EC 2.7.7.27). Catalysed by glucose-1-phosphate adenylyltransferase: U9J35_18310, U9J35_18315.
(4) ADP-glucose => Amylose. ADP-glucose + Amylose <=> ADP + Amylose (R02421, EC 2.4.1.21). Catalysed by starch synthase: glgA (U9J35_18305).
(5) Amylose => Starch. Reaction R02110. No gene is listed for this step.

[Glycogen degradation, glycogen => glucose-6P (module M00855, partly present)]
(1) Starch => D-Glucose 1-phosphate. Starch + Orthophosphate <=> Amylose + D-Glucose 1-phosphate (R02111, EC 2.4.1.1). Catalysed by glycogen phosphorylase: U9J35_18300; pullulanase: pulA (U9J35_17950).
(2) D-Glucose 1-phosphate <=> D-Glucose 6-phosphate (R08639, EC 5.4.2.2). Catalysed by phosphoglucomutase: U9J35_07200.

[Further reactions]
- D-Glucose => D-Glucose 6-phosphate. ATP + D-Glucose <=> ADP + D-Glucose 6-phosphate (R00299, EC 2.7.1.2). Catalysed by glucokinase: U9J35_15210, U9J35_20715, U9J35_20785, U9J35_20810.
- D-Glucose 6-phosphate <=> D-Fructose 6-phosphate (R00771, EC 5.3.1.9). Catalysed by glucose-6-phosphate isomerase: U9J35_18635.
- alpha,alpha'-Trehalose 6-phosphate => D-Glucose + D-Glucose 6-phosphate. H2O + alpha,alpha'-Trehalose 6-phosphate <=> D-Glucose + D-Glucose 6-phosphate (R00837, EC 3.2.1.93). Catalysed by trehalose-6-phosphate hydrolase: treC (U9J35_21200).
- alpha,alpha-Trehalose => alpha,alpha'-Trehalose 6-phosphate. alpha,alpha-Trehalose + Protein N(pi)-phospho-L-histidine <=> alpha,alpha'-Trehalose 6-phosphate + Protein histidine (R02780, EC 2.7.1.201). Catalysed by sugar PTS system EIIA component: U9J35_13670; trehalose PTS system EIIBC or EIIBCA component: treP (U9J35_21195).
- Cellobiose => D-Glucose. Cellobiose + H2O <=> 2 D-Glucose (R00306, EC 3.2.1.21). Catalysed by beta-glucosidase: bglX (U9J35_05875); beta-glucosidase: U9J35_02605.
- Cellobiose => 6-Phospho-beta-D-glucosyl-(1,4)-D-glucose. Protein N(pi)-phospho-L-histidine + Cellobiose <=> Protein histidine + 6-Phospho-beta-D-glucosyl-(1,4)-D-glucose (R11172, EC 2.7.1.205). Catalysed by cellobiose PTS system EIIA component: U9J35_06245, U9J35_20325; cellobiose PTS system EIIB component: U9J35_06255, U9J35_20330; cellobiose PTS system EIIC component: U9J35_06260, celB (U9J35_20320).
- 6-Phospho-beta-D-glucosyl-(1,4)-D-glucose => D-Glucose 6-phosphate + D-Glucose. 6-Phospho-beta-D-glucosyl-(1,4)-D-glucose + H2O <=> D-Glucose + D-Glucose 6-phosphate (R00839, EC 3.2.1.86). Catalysed by 6-phospho-beta-glucosidase: U9J35_06270, U9J35_20315; 6-phospho-beta-glucosidase: U9J35_20915.
- Cellodextrin => Cellobiose + D-Glucose. Cellodextrin + (n-2) H2O <=> (n-2) D-Glucose + Cellobiose (R02887, EC 3.2.1.21). Catalysed by beta-glucosidase: bglX; beta-glucosidase: U9J35_02605.
- Starch <=> Dextrin + Maltose (R02112, EC 3.2.1.133). Catalysed by cyclomaltodextrinase / maltogenic alpha-amylase / neopullulanase: U9J35_08010.
- Maltose => D-Glucose. Maltose + H2O <=> 2 D-Glucose (R00028, EC 3.2.1.20). Catalysed by alpha-glucosidase: U9J35_15555.
- Maltose => Maltose 6'-phosphate. Protein N(pi)-phospho-L-histidine + Maltose <=> Protein histidine + Maltose 6'-phosphate (R04111, EC 2.7.1.208). Catalysed by sugar PTS system EIIA component: U9J35_13670; maltose PTS system EIICB or EIICBA component: U9J35_03095.
- Maltose 6'-phosphate => Maltose. Maltose 6'-phosphate + H2O <=> Maltose + Orthophosphate (R10486, EC 3.1.3.90). Catalysed by maltose 6'-phosphate phosphatase: U9J35_03090.
- Dextrin => D-Glucose. Dextrin + H2O <=> D-Glucose + Dextrin (R01791, EC 3.2.1.10). Catalysed by oligo-1,6-glucosidase: U9J35_07190.
- Cyclomaltodextrin => Maltodextrin. Cyclomaltodextrin + H2O <=> Maltodextrin (R03122, EC 3.2.1.54). Catalysed by cyclomaltodextrinase / maltogenic alpha-amylase / neopullulanase: U9J35_08010.
- Maltodextrin => Maltose. Maltodextrin + H2O <=> Maltose (R11262, EC 3.2.1.133). Catalysed by cyclomaltodextrinase / maltogenic alpha-amylase / neopullulanase: U9J35_08010.
- Sucrose => D-Glucose + D-Fructose. Sucrose + H2O <=> D-Fructose + D-Glucose (R00801, EC 3.2.1.10, 3.2.1.20, 3.2.1.26). Catalysed by oligo-1,6-glucosidase: U9J35_07190; alpha-glucosidase: U9J35_15555; beta-fructofuranosidase: U9J35_18560.
- D-Fructose => D-Fructose 6-phosphate. ATP + D-Fructose <=> ADP + D-Fructose 6-phosphate (R00760, EC 2.7.1.4). Catalysed by fructokinase: U9J35_04315, U9J35_18565, U9J35_20860.
- Sucrose => Sucrose 6-phosphate. Sucrose + Protein N(pi)-phospho-L-histidine <=> Sucrose 6-phosphate + Protein histidine (R00811, EC 2.7.1.211). Catalysed by sucrose PTS system EIIBCA or EIIBC component: U9J35_18570, U9J35_20410.
- Sucrose 6-phosphate => D-Fructose + D-Glucose 6-phosphate. Sucrose 6-phosphate + H2O <=> D-Fructose + D-Glucose 6-phosphate (R03921, EC 3.2.1.26). Catalysed by beta-fructofuranosidase: U9J35_18560.
- Isomaltose => D-Glucose. Isomaltose + H2O <=> alpha-D-Glucose + D-Glucose (R01718, EC 3.2.1.10). Catalysed by oligo-1,6-glucosidase: U9J35_07190.
- Sucrose => Levan + D-Glucose. D-Glucose + Levan <=> Sucrose + Levan (R05140, EC 2.4.1.10). Catalysed by levansucrase: U9J35_03300.
- Levan <=> Levanbiose (R11311, EC 3.2.1.65). Catalysed by levanase: U9J35_03305.
- beta-D-Glucoside => D-Glucose. beta-D-Glucoside + H2O <=> D-Glucose + ROH (R03527, EC 3.2.1.21). Catalysed by beta-glucosidase: bglX; beta-glucosidase: U9J35_02605.

[Compounds on the reference map, across all species]
UDP-glucose; D-Glucose; D-Fructose 6-phosphate; Sucrose; D-Glucose 6-phosphate; D-Fructose; D-Glucose 1-phosphate; Cellobiose; Maltose; Isomaltose; Starch; Dextran; GDP-glucose; ADP-glucose; CDP-glucose; beta-D-Glucose 1-phosphate; alpha,alpha'-Trehalose 6-phosphate; Amylose; Dextrin; Cellulose; beta-D-Glucoside; 1,3-beta-D-Glucan; Cyclomaltodextrin; alpha,alpha-Trehalose; alpha-D-Glucose 1,6-bisphosphate; Levanbiose; Cellodextrin; Maltodextrin; Sucrose 6'-phosphate; Maltose 6'-phosphate; (2,1-beta-D-Fructosyl)n; 6-Phospho-beta-D-glucosyl-(1,4)-D-glucose; 3-Ketosucrose; Levan; 1-alpha-D-[(1->4)-alpha-D-Glucosyl](n-1)-alpha-D-glucopyranoside; Sucrose 6-phosphate; alpha-Maltose 1-phosphate

[Related pathways]
- Glycolysis / Gluconeogenesis; Amino sugar and nucleotide sugar metabolism
